A KEGG organism pathway
Organism: Paraburkholderia bonniea (Prokaryotes > Bacteria > Betaproteobacteria > Paraburkholderia)
Genes are placed on KEGG's reference pathway by orthology. The organism may not use every step.

Reactions:
- L-Glutamate => L-Glutamyl 5-phosphate. ATP + L-Glutamate <=> ADP + L-Glutamyl 5-phosphate (R00239, EC 2.7.2.11). Catalysed by glutamate 5-kinase: proB (QS306_12485).
- L-Glutamyl 5-phosphate => L-Glutamate 5-semialdehyde. L-Glutamate 5-semialdehyde + Orthophosphate + NADP+ <=> L-Glutamyl 5-phosphate + NADPH + H+ (R03313, EC 1.2.1.41). Catalysed by glutamate-5-semialdehyde dehydrogenase: QS306_12235.

Name of this pathway: Carbapenem biosynthesis - Paraburkholderia bonniea
KEGG pathway pbon00332
Class: Metabolism > Biosynthesis of other secondary metabolites

Carbapenems are broad-spectrum beta-lactam antibiotics, which are often considered as the antibiotics of last resort. A naturally occurring carbapenem, thienamycin, was first discovered in Streptomyces cattleya. This diagram shows how a simple carbapenem, carbapenem-3-carboxylate, is synthesized from malonyl-CoA and pyrroline-5-carboxylate. For structurally complex carbapenems, such as thienamycin, olivanic acid, epi-thienamycin and carbapenems of the OA-6129 group, uncertainty remains about the mechanism and timing for the inversion of the C-5 carbapenam bridgehead, the desaturation of the C-2/C-3 bond and the attachment of the C-2 and C-6 side chains.
